A KEGG organism pathway
Organism: Lactococcus protaetiae (Prokaryotes > Bacteria > Bacilli > Lactococcus)
Derived from the reference map by orthology, which does not show that the pathway is active here.

[Reaction sequence 1 (genes listed for only part of it)]
1. Phosphoenolpyruvate + D-Erythrose 4-phosphate => 2-Dehydro-3-deoxy-D-arabino-heptonate 7-phosphate. Phosphoenolpyruvate + D-Erythrose 4-phosphate + H2O <=> 2-Dehydro-3-deoxy-D-arabino-heptonate 7-phosphate + Orthophosphate (R01826, EC 2.5.1.54). Catalysed by 3-deoxy-7-phosphoheptulonate synthase: FLP15_03240.
2. 2-Dehydro-3-deoxy-D-arabino-heptonate 7-phosphate => 3-Dehydroquinate. 2-Dehydro-3-deoxy-D-arabino-heptonate 7-phosphate <=> 3-Dehydroquinate + Orthophosphate (R03083, EC 4.2.3.4). Catalysed by 3-dehydroquinate synthase: FLP15_11775.
3. 3-Dehydroquinate <=> 3-Dehydroshikimate. 3-Dehydroquinate <=> 3-Dehydroshikimate + H2O (R03084, EC 4.2.1.10). Catalysed by 3-dehydroquinate dehydratase I: aroD (FLP15_11225).
4. 3-Dehydroshikimate <=> Shikimate. Reaction R02413. No gene is listed for this step.
5. Shikimate => Shikimate 3-phosphate. ATP + Shikimate <=> ADP + Shikimate 3-phosphate (R02412, EC 2.7.1.71). Catalysed by shikimate kinase: FLP15_11660.
6. Shikimate 3-phosphate <=> 5-O-(1-Carboxyvinyl)-3-phosphoshikimate. Phosphoenolpyruvate + Shikimate 3-phosphate <=> Orthophosphate + 5-O-(1-Carboxyvinyl)-3-phosphoshikimate (R03460, EC 2.5.1.19). Catalysed by 3-phosphoshikimate 1-carboxyvinyltransferase: aroA (FLP15_11675).
7. 5-O-(1-Carboxyvinyl)-3-phosphoshikimate => Chorismate. 5-O-(1-Carboxyvinyl)-3-phosphoshikimate <=> Chorismate + Orthophosphate (R01714, EC 4.2.3.5). Catalysed by chorismate synthase: aroC (FLP15_11740).

[Reaction sequence 2]
1. Chorismate => Anthranilate. Chorismate + Ammonia <=> Anthranilate + Pyruvate + H2O (R00985, EC 4.1.3.27). Catalysed by anthranilate synthase component I: trpE (FLP15_07440); anthranilate synthase component II: FLP15_07455. Alternatively: Chorismate + L-Glutamine <=> Anthranilate + Pyruvate + L-Glutamate (R00986, EC 4.1.3.27). Catalysed by anthranilate synthase component I: trpE; anthranilate synthase component II: FLP15_07455.
2. Anthranilate <=> N-(5-Phospho-D-ribosyl)anthranilate. N-(5-Phospho-D-ribosyl)anthranilate + Diphosphate <=> Anthranilate + 5-Phospho-alpha-D-ribose 1-diphosphate (R01073, EC 2.4.2.18). Catalysed by anthranilate phosphoribosyltransferase: trpD (FLP15_07475).
3. N-(5-Phospho-D-ribosyl)anthranilate <=> 1-(2-Carboxyphenylamino)-1-deoxy-D-ribulose 5-phosphate (R03509, EC 5.3.1.24). Catalysed by phosphoribosylanthranilate isomerase: FLP15_07515.
4. 1-(2-Carboxyphenylamino)-1-deoxy-D-ribulose 5-phosphate <=> Indoleglycerol phosphate. 1-(2-Carboxyphenylamino)-1-deoxy-D-ribulose 5-phosphate <=> Indoleglycerol phosphate + CO2 + H2O (R03508, EC 4.1.1.48). Catalysed by indole-3-glycerol phosphate synthase: trpC (FLP15_07505).
5. Indoleglycerol phosphate <=> L-Tryptophan. L-Serine + Indoleglycerol phosphate <=> L-Tryptophan + D-Glyceraldehyde 3-phosphate + H2O (R02722, EC 4.2.1.20). Catalysed by tryptophan synthase alpha chain: FLP15_07565.

[Reaction sequence 3 (genes listed for only part of it)]
1. Chorismate <=> Prephenate (R01715, EC 5.4.99.5). Catalysed by chorismate mutase: FLP15_01710.
2. Prephenate => Phenylpyruvate. Prephenate <=> Phenylpyruvate + H2O + CO2 (R01373, EC 4.2.1.51). Catalysed by prephenate dehydratase: pheA (FLP15_11655).
3. Phenylpyruvate <=> L-Phenylalanine. Reaction R00694. No gene is listed for this step.

[Further reactions]
- Prephenate <=> 3-(4-Hydroxyphenyl)pyruvate. Prephenate + NAD+ <=> 3-(4-Hydroxyphenyl)pyruvate + CO2 + NADH + H+ (R01728, EC 1.3.1.12). Catalysed by prephenate dehydrogenase: FLP15_11685.
- L-Arogenate => L-Phenylalanine. L-Arogenate <=> L-Phenylalanine + H2O + CO2 (R00691, EC 4.2.1.51). Catalysed by prephenate dehydratase: pheA.
- Indoleglycerol phosphate <=> Indole. Indoleglycerol phosphate <=> Indole + D-Glyceraldehyde 3-phosphate (R02340, EC 4.2.1.20). Catalysed by tryptophan synthase alpha chain: FLP15_07565.
- Indole => L-Tryptophan. L-Serine + Indole <=> L-Tryptophan + H2O (R00674, EC 4.2.1.20). Catalysed by tryptophan synthase alpha chain: FLP15_07565.

The pathway described above: Phenylalanine, tyrosine and tryptophan biosynthesis - Lactococcus protaetiae
KEGG pathway lack00400
Class: Metabolism > Amino acid metabolism
